Organism: Pectobacterium parmentieri. Proteins placed by automatic annotation (unreviewed entries).

Member: phosphatidylglycerol--prolipoprotein diacylglyceryl transferase (EC 2.5.1.145). Genes: lgt (W5S_3399, A0A0H3I661)
  L-cysteinyl-[prolipoprotein] + a 1,2-diacyl-sn-glycero-3-phospho-(1'-sn-glycerol) = an S-1,2-diacyl-sn-glyceryl-L-cysteinyl-[prolipoprotein] + sn-glycerol 1-phosphate + H(+) [RHEA:56712]

Pathway: lipoprotein biosynthesis (diacylglyceryl transfer) (protein modification) in Pectobacterium parmentieri.
